Organism: Lonicera japonica
Source: MapMan bin assignment (PLAZA 5.0)

Component TUG1 (3):
Lj2C48T5, Lj7C504T3, Lj9A592T68

Component GCP2 (1):
Lj4A702T41

Component GCP3 (1):
Lju124A23G70

Component GCP4 (2):
Lj2A1196G43 Lj2A1196G44

Component GCP5 (1):
Lj4C49T7

Component GCP6 (1):
Lj2A891G11

Regulatory component GCP-WD/NEDD1 (1):
Lj8A76T111

MapMan bin: Cytoskeleton organisation > microtubular network > microtubule Tubulin heterodimer formation > gamma-Tubulin Ring Complex (gamma-TuRC)
Identifier: 20.1.2.1
Parent bin: Cytoskeleton organisation > microtubular network > microtubule Tubulin heterodimer formation
Child terms with annotated genes: Cytoskeleton organisation > microtubular network > microtubule Tubulin heterodimer formation > gamma-Tubulin Ring Complex (gamma-TuRC) > gamma tubulin component TUG1 (3); Cytoskeleton organisation > microtubular network > microtubule Tubulin heterodimer formation > gamma-Tubulin Ring Complex (gamma-TuRC) > component GCP2 (1); Cytoskeleton organisation > microtubular network > microtubule Tubulin heterodimer formation > gamma-Tubulin Ring Complex (gamma-TuRC) > component GCP3 (1); Cytoskeleton organisation > microtubular network > microtubule Tubulin heterodimer formation > gamma-Tubulin Ring Complex (gamma-TuRC) > component GCP4 (2); Cytoskeleton organisation > microtubular network > microtubule Tubulin heterodimer formation > gamma-Tubulin Ring Complex (gamma-TuRC) > component GCP5 (1); Cytoskeleton organisation > microtubular network > microtubule Tubulin heterodimer formation > gamma-Tubulin Ring Complex (gamma-TuRC) > component GCP6 (1); Cytoskeleton organisation > microtubular network > microtubule Tubulin heterodimer formation > gamma-Tubulin Ring Complex (gamma-TuRC) > regulatory component GCP-WD/NEDD1 (1)
